Target: FAM83D
Organism: Homo sapiens
Evidence: text mining, prediction, high-throughput screens or automatic expansion of pathway diagrams; not curated as such by hand
Identifier: Q9H4H8
Protein name: Scaffolding CK1 anchoring protein D

Text-mined or predicted regulation:
1. Transcription factors without a cited paper, each regulates transcription of FAM83D: CEBPA, E2F4, EGR1, ETS1, HNF4A, STAT1 [PAZAR, DoRothEA confidence D]; CTCF [ENCODE-proximal, HOCOMOCO, PAZAR, DoRothEA confidence C]; FOS [ENCODE-proximal, PAZAR, DoRothEA confidence D]; FOXM1 [ARACNe-GTEx, HOCOMOCO, ReMap, DoRothEA confidence B]; NFYA, NFYB, TAF1 [ENCODE-proximal]; ZFX [ReMap, DoRothEA confidence D]

Intercellular roles and location: intracellular